Pathway: Histidine metabolism - Acinetobacter tandoii
KEGG pathway atn00340
Organism: Acinetobacter tandoii (Prokaryotes > Bacteria > other Gammaproteobacteria > Acinetobacter)
Projected from a reference pathway through KEGG orthologs, so not all of it need apply to this organism.
Class: Metabolism > Amino acid metabolism

Histidine biosynthesis, PRPP => histidine (module M00026, complete in this genome):
(1) 5-Phospho-alpha-D-ribose 1-diphosphate <=> 1-(5-Phospho-D-ribosyl)-ATP. 1-(5-Phospho-D-ribosyl)-ATP + Diphosphate <=> ATP + 5-Phospho-alpha-D-ribose 1-diphosphate (R01071, EC 2.4.2.17). Catalysed by ATP phosphoribosyltransferase: FM020_02305; ATP phosphoribosyltransferase regulatory subunit: FM020_05540.
(2) 1-(5-Phospho-D-ribosyl)-ATP => Phosphoribosyl-AMP. 1-(5-Phospho-D-ribosyl)-ATP + H2O <=> Phosphoribosyl-AMP + Diphosphate (R04035, EC 3.6.1.31). Catalysed by phosphoribosyl-AMP cyclohydrolase / phosphoribosyl-ATP pyrophosphohydrolase: FM020_14325.
(3) Phosphoribosyl-AMP => 5-(5-Phospho-D-ribosylaminoformimino)-1-(5-phosphoribosyl)-imidazole-4-carboxamide. Phosphoribosyl-AMP + H2O <=> 5-(5-Phospho-D-ribosylaminoformimino)-1-(5-phosphoribosyl)-imidazole-4-carboxamide (R04037, EC 3.5.4.19). Catalysed by phosphoribosyl-AMP cyclohydrolase / phosphoribosyl-ATP pyrophosphohydrolase: FM020_14325.
(4) 5-(5-Phospho-D-ribosylaminoformimino)-1-(5-phosphoribosyl)-imidazole-4-carboxamide <=> N-(5'-Phospho-D-1'-ribulosylformimino)-5-amino-1-(5''-phospho-D-ribosyl)-4-imidazolecarboxamide (R04640, EC 5.3.1.16). Catalysed by phosphoribosylformimino-5-aminoimidazole carboxamide ribotide isomerase: hisA (FM020_00340).
(5) N-(5'-Phospho-D-1'-ribulosylformimino)-5-amino-1-(5''-phospho-D-ribosyl)-4-imidazolecarboxamide => D-erythro-1-(Imidazol-4-yl)glycerol 3-phosphate. N-(5'-Phospho-D-1'-ribulosylformimino)-5-amino-1-(5''-phospho-D-ribosyl)-4-imidazolecarboxamide + L-Glutamine <=> D-erythro-1-(Imidazol-4-yl)glycerol 3-phosphate + 1-(5'-Phosphoribosyl)-5-amino-4-imidazolecarboxamide + L-Glutamate (R04558, EC 4.3.2.10). Catalysed by imidazole glycerol-phosphate synthase subunit HisF: hisF (FM020_00295); imidazole glycerol-phosphate synthase subunit HisH: hisH (FM020_00355).
(6) D-erythro-1-(Imidazol-4-yl)glycerol 3-phosphate => 3-(Imidazol-4-yl)-2-oxopropyl phosphate. D-erythro-1-(Imidazol-4-yl)glycerol 3-phosphate <=> 3-(Imidazol-4-yl)-2-oxopropyl phosphate + H2O (R03457, EC 4.2.1.19). Catalysed by imidazoleglycerol-phosphate dehydratase: hisB (FM020_00360).
(7) 3-(Imidazol-4-yl)-2-oxopropyl phosphate <=> L-Histidinol phosphate. L-Histidinol phosphate + 2-Oxoglutarate <=> 3-(Imidazol-4-yl)-2-oxopropyl phosphate + L-Glutamate (R03243, EC 2.6.1.9). Catalysed by histidinol-phosphate aminotransferase: FM020_02315.
(8) L-Histidinol phosphate => L-Histidinol. Reaction R03013. No gene is listed for this step.
(9) L-Histidinol => L-Histidinal. L-Histidinol + NAD+ <=> L-Histidinal + NADH + H+ (R03012, EC 1.1.1.23). Catalysed by histidinol dehydrogenase: hisD (FM020_02310).
(10) L-Histidinal => L-Histidine. L-Histidinal + H2O + NAD+ <=> L-Histidine + NADH + H+ (R01163, EC 1.1.1.23). Catalysed by histidinol dehydrogenase: hisD.

Histidine degradation, histidine => N-formiminoglutamate => glutamate (module M00045, complete in this genome):
(1) L-Histidine => Urocanate. L-Histidine <=> Urocanate + Ammonia (R01168, EC 4.3.1.3). Catalysed by histidine ammonia-lyase: hutH (FM020_03935).
(2) Urocanate => 4-Imidazolone-5-propanoate. 4-Imidazolone-5-propanoate <=> Urocanate + H2O (R02914, EC 4.2.1.49). Catalysed by urocanate hydratase: hutU (FM020_03930).
(3) 4-Imidazolone-5-propanoate => N-Formimino-L-glutamate. 4-Imidazolone-5-propanoate + H2O <=> N-Formimino-L-glutamate (R02288, EC 3.5.2.7). Catalysed by imidazolonepropionase: FM020_03945.
(4) N-Formimino-L-glutamate => N-Formyl-L-glutamate. Reaction R02286. No gene is listed for this step.
(5) N-Formyl-L-glutamate => L-Glutamate. Reaction R00525. No gene is listed for this step.
Alternative to steps 4-5: N-Formimino-L-glutamate => L-Glutamate. N-Formimino-L-glutamate + H2O <=> L-Glutamate + Formamide (R02285, EC 3.5.3.8). Catalysed by formiminoglutamase: hutG (FM020_03950).

Further reactions:
Imidazole-4-acetaldehyde => Imidazole-4-acetate. Imidazole-4-acetaldehyde + NAD+ + H2O <=> Imidazole-4-acetate + NADH + H+ (R04065, EC 1.2.1.3). Catalysed by aldehyde dehydrogenase (NAD+): FM020_10755.

Modules complete in this genome:
Histidine biosynthesis, PRPP => histidine (M00026)
Histidine degradation, histidine => N-formiminoglutamate => glutamate (M00045)
